EMBL GEMs Marinilabilia salmonicolor JCM 21150: Cysteine Metabolism
Organism: Marinilabilia salmonicolor JCM 21150
15 reactions and 21 genes.
The model file names no subsystems; reactions are grouped by the subsystem or pathway that their identifiers have in BiGG, VMH, KEGG or MetaCyc, so a group may be only a fragment of its pathway.

1. Alanyl aminopeptidase (cys-gly), EC 3.4.13.18
   Cys-Gly + H2O -> L-Cysteine + Glycine  (cytosol)
   Genes: WP_010663085.1 or WP_010663161.1 or WP_010664998.1

2. Cysteine synthase  Thiosulfate, EC 2.5.1.47, 2.5.1.49, 4.2.99.8
   O-Acetyl-L-serine + Reduced thioredoxin + Thiosulfate <-> Acetate + L-Cysteine + H+ + Sulfite + Oxidized thioredoxin  (cytosol)
   Genes: WP_010663941.1

3. Cysteine Desulfhydrase, EC 4.4.1.8
   L-Cysteine + H2O -> Hydrogen sulfide + Ammonium + Pyruvate  (cytosol)
   Genes: WP_010662819.1 or WP_010665566.1

4. Cysteine synthase, EC 2.5.1.65
   O-Acetyl-L-serine + Hydrogen sulfide -> Acetate + L-Cysteine + H+  (cytosol)
   Genes: WP_010662178.1 or WP_010663941.1

5. Cysteine desulfurase
   L-Cysteine -> L-Alanine + Sulfur  (cytosol)
   Genes: WP_010663161.1

6. Cysteine transaminase, EC 2.6.1.3
   2-Oxoglutarate + L-Cysteine <-> L-Glutamate + Mercaptopyruvate  (cytosol)
   Genes: WP_010664354.1

7. Cysteine synthase, EC 2.5.1.47, 2.5.1.65
   O-Acetyl-L-serine + Hydrogen sulfide -> Acetate + L-Cysteine  (cytosol)
   Genes: WP_010663941.1

8. Sulfate adenyltransferase, EC 2.7.7.4
   ATP + GTP + H2O + Sulfate -> Adenosine 5'-phosphosulfate + GDP + Phosphate + Diphosphate  (cytosol)
   Genes: WP_010663863.1 or (WP_010662478.1 and WP_010664249.1)

9. Adenylyl-sulfate kinase, EC 2.7.1.25
   Adenosine 5'-phosphosulfate + ATP -> ADP + H+ + 3'-Phosphoadenylyl sulfate  (cytosol)
   Genes: WP_010663495.1 or WP_010664048.1 or WP_010664251.1 or (WP_010662478.1 and WP_010664249.1)

10. Phosphoadenylyl-sulfate reductase (thioredoxin), EC 1.8.4.8
   3'-Phosphoadenylyl sulfate + Reduced thioredoxin -> 2 H+ + Adenosine 3',5'-bisphosphate + Sulfite + Oxidized thioredoxin  (cytosol)
   Genes: WP_010661957.1 or WP_010664160.1

11. 3',5'-bisphosphate nucleotidase, EC 3.1.3.7
   H2O + Adenosine 3',5'-bisphosphate -> AMP + Phosphate  (cytosol)
   Genes: WP_010663418.1 or WP_010663494.1

12. Phosphoadenylyl-sulfate reductase (glutaredoxin), EC 1.8.4.8
   Glutaredoxin (reduced) + 3'-Phosphoadenylyl sulfate -> Glutaredoxin (oxidized) + 2 H+ + Adenosine 3',5'-bisphosphate + Sulfite  (cytosol)
   Genes: WP_010663562.1

13. Serine O-acetyltransferase, EC 2.3.1.30
   Acetyl-CoA + L-Serine <-> O-Acetyl-L-serine + CoA  (cytosol)
   Genes: WP_010665019.1

14. O-acetyl-L-serine sulfhydrylase, EC 2.5.1.47
   O-Acetyl-L-serine + Thiosulfate -> Acetate + S-Sulfo-L-cysteine  (cytosol)
   Genes: WP_010663941.1 or WP_036163131.1

15. S-sulfo-L-cysteine sulfite lyase
   2 Reduced glutathione + S-Sulfo-L-cysteine -> L-Cysteine + Oxidized glutathione + H+ + Sulfite  (cytosol)

Genes: WP_010663495.1, WP_010664048.1, WP_010664251.1, WP_010662478.1, WP_010664249.1, WP_010663941.1, WP_010663085.1, WP_010663161.1, WP_010664998.1, WP_010663418.1, WP_010663494.1, WP_010662819.1, WP_010665566.1, WP_010662178.1, WP_010664354.1, WP_010661957.1, WP_010664160.1, WP_010663562.1, WP_010663863.1, WP_010665019.1, WP_036163131.1